Peptidoglycan recycling in Nonomuraea rhodomycinica

Class: Cell wall biogenesis. Proteins placed by automatic annotation (unreviewed entries).

Member: anhydro-N-acetylmuramic acid kinase (EC 2.7.1.170). Genes: anmK (HT134_12060, A0A7Y6IN33)
  1,6-anhydro-N-acetyl-beta-muramate + ATP + H2O = N-acetyl-D-muramate 6-phosphate + ADP + H(+) [RHEA:24952]
